One subsystem of 371142.5 (emmamglass/ProbioticsAndWomensHealth), a genome-scale metabolic model of Sphingobacterium daejeonense: 6 reactions and 9 genes.
The model file names no subsystems; reactions are grouped by the subsystem or pathway that their identifiers have in BiGG, VMH, KEGG or MetaCyc, so a group may be only a fragment of its pathway.
Identifiers like mfs:MFS40622_0438 are KEGG genes, often of other species, which seem to stand in for this genome's matching genes.

reaction | equation | compartment | EC | gene rule | PMID
Phosphoadenylyl-Sulfate Reductase (Thioredoxin) | 3-phosphoadenylylsulfate + trdrd <=> Adenosine 3-5-bisphosphate + H+ + Sulfite + trdox | cytosol | 1.8.4.8 | mfs:MFS40622_0438 or sdj:NCTC13534_03108 | -
Sulfite Reductase (Ferredoxin) | Sulfite + 6 Reducedferredoxin + 6 H+ <=> 6 Oxidizedferredoxin + 3 H2O + H2S | cytosol | 1.8.7.1 | smiz:4412673_02157 | -
hydrogen-sulfide:flavocytochrome c oxidoreductase | 2 Cytochrome c3+ + H2S <=> H+ + S + 2 Cytochrome c2+ | cytosol | 1.8.2.3 | ebs:ECTOBSL9_0834 | -
alkanesulfonate, reduced-FMN:oxygen oxidoreductase | Alkanesulfonate + O2 + FMNH2 <=> H2O + FMN + Sulfite + RCHO | cytosol | 1.14.14.5 | arh:AHiyo8_35660 or and:GRQ40_14265 or hoh:Hoch_2460 | -
thiosulfate:cyanide sulfurtranserase | HCN + H2S2O3 <=> Thiocyanate + H+ + Sulfite | cytosol | 2.8.1.1 | sdj:NCTC13534_04340 | -
3'-Phospho-5'-Adenylyl Sulfate 3'-Phosphohydrolase | H2O + 3-phosphoadenylylsulfate => Phosphate + APS | cytosol | 3.1.3.7 | sdj:NCTC13534_04525 | -

Genes: smiz:4412673_02157, mfs:MFS40622_0438, sdj:NCTC13534_03108, arh:AHiyo8_35660, and:GRQ40_14265, hoh:Hoch_2460, ebs:ECTOBSL9_0834, sdj:NCTC13534_04525, sdj:NCTC13534_04340

Subsystem: Sulfur metabolism